Methylglyoxal degradation in Mycosarcoma maydis

Class: Secondary metabolite metabolism. Proteins placed by automatic annotation (unreviewed entries).

Sub-pathway: (R)-lactate from methylglyoxal
Step 2 of 2: hydroxyacylglutathione hydrolase (EC 3.1.2.6). Genes: UMAG_00589 (A0A0D1EA83)
  an S-(2-hydroxyacyl)glutathione + H2O = a 2-hydroxy carboxylate + glutathione + H(+) [RHEA:21864]

Not placed at a step:
Other members. Genes: UMAG_10783 (A0A0D1E271)
